Organism: Bergeriella denitrificans. Proteins placed by automatic annotation (unreviewed entries).

Sub-pathway: 2-amino-4-hydroxy-6-hydroxymethyl-7,8-dihydropteridine diphosphate from 7,8-dihydroneopterin triphosphate
Step 3 of 4: dihydroneopterin aldolase (EC 4.1.2.25); 7,8-dihydroneopterin epimerase (EC 5.1.99.8). Genes: folB (NCTC10295_00900, A0A378UHA6)
  7,8-dihydroneopterin = 6-hydroxymethyl-7,8-dihydropterin + glycolaldehyde [RHEA:10540]
  7,8-dihydroneopterin = 7,8-dihydromonapterin [RHEA:45328]

Sub-pathway: 7,8-dihydrofolate from 2-amino-4-hydroxy-6-hydroxymethyl-7,8-dihydropteridine diphosphate and 4-aminobenzoate
Step 1 of 2: dihydropteroate synthase (EC 2.5.1.15). Genes: dhpS (NCTC10295_00408, A0A378UGM7)
  (7,8-dihydropterin-6-yl)methyl diphosphate + 4-aminobenzoate = 7,8-dihydropteroate + diphosphate [RHEA:19949]
Step 2 of 2: tetrahydrofolate synthase (EC 6.3.2.17); dihydrofolate synthase (EC 6.3.2.12). Genes: folC (NCTC10295_00601, A0A378UEU7)
  (6S)-5,6,7,8-tetrahydrofolyl-(gamma-L-Glu)(n) + L-glutamate + ATP = (6S)-5,6,7,8-tetrahydrofolyl-(gamma-L-Glu)(n+1) + ADP + phosphate + H(+) [RHEA:10580]
  7,8-dihydropteroate + L-glutamate + ATP = 7,8-dihydrofolate + ADP + phosphate + H(+) [RHEA:23584]
  (6R)-5,10-methylenetetrahydrofolyl-(gamma-L-Glu)(n) + L-glutamate + ATP = (6R)-5,10-methylenetetrahydrofolyl-(gamma-L-Glu)(n+1) + ADP + phosphate + H(+) [RHEA:51912]
  10-formyltetrahydrofolyl-(gamma-L-Glu)(n) + L-glutamate + ATP = 10-formyltetrahydrofolyl-(gamma-L-Glu)(n+1) + ADP + phosphate + H(+) [RHEA:51904]

Sub-pathway: 5,6,7,8-tetrahydrofolate from 7,8-dihydrofolate
Step 1 of 1: dihydrofolate reductase (EC 1.5.1.3). Genes: folA (NCTC10295_01984, A0A378UIL3)
  (6S)-5,6,7,8-tetrahydrofolate + NADP(+) = 7,8-dihydrofolate + NADPH + H(+) [RHEA:15009]

Not placed at a step:
Other members. Genes: folK (NCTC10295_01321, A0A378UGW5)

Pathway: tetrahydrofolate biosynthesis (cofactor biosynthesis) in Bergeriella denitrificans.
